Organism: Salvia hispanica

Inferred computationally, by protein orthology, from the curated rice pathway; names of forms and residue numbers follow that pathway's proteins.

Steps (the source gives no order):

Step 1. Conversion of L-Cys to L-Ala
Equation: a protein L-cysteine + L-Cys → L-Ala + a protein-S-sulfanylcysteine
Location: mitochondrial matrix
Enzyme or catalyst: g26025, cysteine desulfurase activity (EC 2.8.1.7)
Where:
  L-Cys = L-cysteine zwitterion
  L-Ala = L-alanine zwitterion

Step 2. protein L-cysteine+ free L-cysteine->protein-S-sulfanylcysteine+L-alanine plastidic
Equation: a protein L-cysteine + L-Cys → a protein-S-sulfanylcysteine + L-Ala
Location: plastid stroma
Enzyme or catalyst: Homologues of Cysteine desulfurase (LOC_OS12G18900.1), cysteine desulfurase activity (EC 2.8.1.7)
Where:
  Homologues of Cysteine desulfurase (LOC_OS12G18900.1) = any of g14709, g23601

Participating genes (3): g14709, g23601, g26025

These steps make up the pathway: Alanine biosynthesis III
Plant Reactome R-SHI-1119319; GO: alanine biosynthetic process (GO:0006523)

Part of: Amino acid biosynthesis